A KEGG organism pathway
Organism: Staphylococcus delphini (Prokaryotes > Bacteria > Bacilli > Staphylococcus)
Genes are placed on KEGG's reference pathway by orthology. The organism may not use every step.

## Genes
- rpsA (NCTC12225_01531): 30S ribosomal protein S1 [K02945]
- rpsB (NCTC12225_01760): 30S ribosomal protein S2 [K02967]
- rpsC (NCTC12225_00655): 30S ribosomal protein S3 [K02982]
- rpsD (NCTC12225_01291): 30S ribosomal protein S4 [K02986]
- rpsE (NCTC12225_00666): 30S ribosomal protein S5 [K02988]
- rpsF (NCTC12225_02672): 30S ribosomal protein S6 [K02990]
- rpsG (NCTC12225_02445): 30S ribosomalprotein S7p (S5e) [K02992]
- rpsH (NCTC12225_00663): 30S ribosomal protein S8 [K02994]
- rpsI (NCTC12225_00683): 30S ribosomal protein S9 [K02996]
- rpsJ (NCTC12225_00648): 30S ribosomal protein S10 [K02946]
- rpsK (NCTC12225_00674): 30S ribosomal protein S11 [K02948]
- rpsL (NCTC12225_02446): 30S ribosomal protein S12 [K02950]
- rpsM (NCTC12225_00673): 30S ribosomal protein S13 [K02952]
- rpsZ (NCTC12225_00662): ribosomal protein S14 type Z [K02954]
- rpsN (NCTC12225_01644): 30S ribosomal protein S14 [K02954]
- rpsO (NCTC12225_01732): 30S ribosomal protein S15 [K02956]
- rpsP (NCTC12225_01782): 30S ribosomal protein S16 [K02959]
- rpsQ (NCTC12225_00658): 30S ribosomal protein S17 [K02961]
- rpsR (NCTC12225_02670): 30S ribosomalprotein S18p [K02963]
- rpsS (NCTC12225_00653): 30S ribosomal protein S19 [K02965]
- rpsT (NCTC12225_01421): 30S ribosomal protein S20 [K02968]
- rpsU (NCTC12225_01431): 30S ribosomal protein S21 [K02970]
- rplA (NCTC12225_02454): 50S ribosomal protein L1 [K02863]
- rplB (NCTC12225_00652): 50S ribosomal protein L2 [K02886]
- rplC (NCTC12225_00649): 50S ribosomal protein L3 [K02906]
- rplD (NCTC12225_00650): 50S ribosomal protein L4 [K02926]
- rplE (NCTC12225_00661): 50S ribosomal protein L5 [K02931]
- rplF (NCTC12225_00664): 50S ribosomal protein L6 [K02933]
- rplL (NCTC12225_02451): 50S ribosomalprotein L7/L12 (L23e) [K02935]
- rplI (NCTC12225_00018): 50S ribosomal protein L9 [K02939]
- rplJ (NCTC12225_02452): 50S ribosomal protein L10 [K02864]
- rplK (NCTC12225_02455): 50S ribosomal protein L11 [K02867]
- rplM (NCTC12225_00682): 50S ribosomal protein L13 [K02871]
- rplN (NCTC12225_00659): 50S ribosomal protein L14 [K02874]
- rplO (NCTC12225_00668): 50S ribosomal protein L15 [K02876]
- rplP (NCTC12225_00656): 50S ribosomal protein L16 [K02878]
- rplQ (NCTC12225_00676): 50S ribosomal protein L17 [K02879]
- rplR (NCTC12225_00665): 50S ribosomal protein L18 [K02881]
- rplS (NCTC12225_01779): 50S ribosomal protein L19 [K02884]
- rplT (NCTC12225_01334): 50S ribosomal protein L20 [K02887]
- rplU (NCTC12225_01359): 50S ribosomal protein L21 [K02888]
- rplV (NCTC12225_00654): 50S ribosomal protein L22 [K02890]
- rplW (NCTC12225_00651): 50S ribosomal protein L23 [K02892]
- rplX (NCTC12225_00660): 50S ribosomal protein L24 [K02895]
- rplY (NCTC12225_02513): 50S ribosomal protein L25 [K02897]
- rpmA (NCTC12225_01361): 50S ribosomal protein L25 [K02899]
- rpmB (NCTC12225_01810): 50S ribosomal protein L28 [K02902]
- rpmC (NCTC12225_00657): 50S ribosomal protein L29 [K02904]
- rpmD (NCTC12225_00667): 50S ribosomal protein L30 [K02907]
- rpmE2 (NCTC12225_00775): 50S ribosomal protein L31 type B [K02909]
- rpmF (NCTC12225_01902): 50S ribosomal protein L32 [K02911]
- rpmG (NCTC12225_01462): 50S ribosomal protein L33 [K02913]
- rpmG2 (NCTC12225_01645): 50S ribosomal protein L33 [K02913]
- rpmH (NCTC12225_02710): 50S ribosomal protein L34 [K02914]
- rpmI (NCTC12225_01333): 50S ribosomal protein L35 [K02916]
- rpmJ (NCTC12225_00672): 50S ribosomal protein L36 [K02919]
- rplGB (NCTC12225_02447): ribosomal protein L7Ae [K07590]
- NCTC12225_00961: 16S ribosomal RNA [K01977]
- NCTC12225_02486: 16S ribosomal RNA [K01977]
- NCTC12225_02537: 16S ribosomal RNA [K01977]
- NCTC12225_00722: 16S ribosomal RNA [K01977]
- NCTC12225_00831: 16S ribosomal RNA [K01977]
- NCTC12225_02483: 16S ribosomal RNA [K01977]
- NCTC12225_02485: 23S ribosomal RNA [K01980]
- NCTC12225_02481: 23S ribosomal RNA [K01980]
- NCTC12225_00964: 23S ribosomal RNA [K01980]
- NCTC12225_00832: 23S ribosomal RNA [K01980]
- NCTC12225_02536: 23S ribosomal RNA [K01980]
- NCTC12225_00723: 23S ribosomal RNA [K01980]
- NCTC12225_02535: 5S ribosomal RNA [K01985]
- NCTC12225_00965: 5S ribosomal RNA [K01985]
- NCTC12225_02495: 5S ribosomal RNA [K01985]
- NCTC12225_02484: 5S ribosomal RNA [K01985]
- NCTC12225_02480: 5S ribosomal RNA [K01985]
- NCTC12225_00833: 5S ribosomal RNA [K01985]
- NCTC12225_00724: 5S ribosomal RNA [K01985]

Name of this pathway: Ribosome - Staphylococcus delphini
KEGG pathway sdp03010
Class: Genetic Information Processing > Translation
